Glutathione metabolism - Temnothorax longispinosus
KEGG pathway tln00480
Organism: Temnothorax longispinosus (Eukaryotes > Animals > Insects > Hymenoptera)
The steps and any description are KEGG's general ones. This genome's genes are matched to them by orthology.
Only part of this genome's gene assignments is listed here.
Class: Metabolism > Metabolism of other amino acids

Glutathione biosynthesis, glutamate => glutathione (module M00118, complete in this genome):
Step 1: L-Glutamate => gamma-L-Glutamyl-L-cysteine. ATP + L-Glutamate + L-Cysteine <=> ADP + Orthophosphate + gamma-L-Glutamyl-L-cysteine (R00894, EC 6.3.2.2). Catalysed by glutamate---cysteine ligase catalytic subunit: Gclc (139808386); glutamate---cysteine ligase regulatory subunit: Gclm (139814510).
Step 2: gamma-L-Glutamyl-L-cysteine => Glutathione. ATP + gamma-L-Glutamyl-L-cysteine + Glycine <=> ADP + Orthophosphate + Glutathione (R00497, EC 6.3.2.3). Catalysed by glutathione synthase: 139819377.

Further reactions:
  gamma-L-Glutamyl-L-cysteine => L-Cysteine + 5-Oxoproline. gamma-L-Glutamyl-L-cysteine <=> 5-Oxoproline + L-Cysteine (R02743, EC 4.3.2.9). Catalysed by gamma-glutamylcyclotransferase: 139822683.
  5-Oxoproline => L-Glutamate. ATP + 5-Oxoproline + 2 H2O <=> ADP + Orthophosphate + L-Glutamate (R00251, EC 3.5.2.9). Catalysed by 5-oxoprolinase (ATP-hydrolysing): 139817596.
  Cys-Gly => Glycine + L-Cysteine. Cys-Gly + H2O <=> L-Cysteine + Glycine (R00899, EC 3.4.11.1, 3.4.11.2). Catalysed by leucyl aminopeptidase: Dip-b (139813805); aminopeptidase N: 139809132, 139810602, 139813632, 139814232, 139817683, 139820267, 139820270, 139820302, 139820303, 139820524, 139821506, 139822802; cytosol aminopeptidase: 139825264.
  (5-L-Glutamyl)-L-amino acid <=> 5-Oxoproline + L-Amino acid (R03749, EC 4.3.2.9). Catalysed by gamma-glutamylcyclotransferase: 139822683.
  Glutathione => Glutathione disulfide. Insulin + 2 Glutathione <=> Reduced insulin + Glutathione disulfide (R02824, EC 1.8.4.2). Catalysed by protein-disulfide reductase (glutathione): 139813056.
  Glutathione => Glutathione disulfide. Lipid hydroperoxide + 2 Glutathione <=> Lipid + Glutathione disulfide + 2 H2O (R03167, EC 1.11.1.12). Catalysed by phospholipid-hydroperoxide glutathione peroxidase: 139822348.
  R-S-Cysteinylglycine => S-Substituted L-cysteine + Glycine. R-S-Cysteinylglycine + H2O <=> S-Substituted L-cysteine + Glycine (R04951, EC 3.4.11.1, 3.4.11.2). Catalysed by leucyl aminopeptidase: Dip-b; aminopeptidase N: 139809132, 139810602, 139813632, 139814232, 139817683, 139820267, 139820270, 139820302, 139820303, 139820524, 139821506, 139822802; cytosol aminopeptidase: 139825264.
  Glutathione => Glutathione disulfide. Protein dithiol + Glutathione disulfide <=> Protein disulfide + 2 Glutathione (R03915, EC 1.8.4.2). Catalysed by protein-disulfide reductase (glutathione): 139813056.
  Glutathione => Glutathione disulfide. 2 Glutathione + ROOH <=> Glutathione disulfide + H2O + ROH (R12578, EC 1.11.1.27). Catalysed by peroxiredoxin 6: Prx6a (139813518).
  Spermidine => Spermine. S-Adenosylmethioninamine + Spermidine <=> 5'-Methylthioadenosine + Spermine (R02869, EC 2.5.1.22). Catalysed by spermine synthase: Sms (139819758).
  Tryparedoxin => Tryparedoxin disulfide. 2'-Deoxyribonucleoside diphosphate + Tryparedoxin disulfide + H2O <=> Ribonucleoside diphosphate + Tryparedoxin (R08363, EC 1.17.4.1). Catalysed by ribonucleoside-diphosphate reductase subunit M1: 139808885, Rnrl (139824082); ribonucleoside-diphosphate reductase subunit M2: Rnrs (139816804).
  Trypanothione => Trypanothione disulfide. 2'-Deoxyribonucleoside diphosphate + Trypanothione disulfide + H2O <=> Ribonucleoside diphosphate + Trypanothione (R08364, EC 1.17.4.1). Catalysed by ribonucleoside-diphosphate reductase subunit M1: 139808885, Rnrl; ribonucleoside-diphosphate reductase subunit M2: Rnrs.
  NADP+ => NADPH. Isocitrate + NADP+ <=> 2-Oxoglutarate + CO2 + NADPH + H+ (R00267, EC 1.1.1.42). Catalysed by isocitrate dehydrogenase: Idh (139825302).
  NADP+ => NADPH. 6-Phospho-D-gluconate + NADP+ <=> D-Ribulose 5-phosphate + CO2 + NADPH + H+ (R01528, EC 1.1.1.44). Catalysed by 6-phosphogluconate dehydrogenase: Pgd (139816762).
  NADP+ => NADPH. beta-D-Glucose 6-phosphate + NADP+ <=> D-Glucono-1,5-lactone 6-phosphate + NADPH + H+ (R02736, EC 1.1.1.363, 1.1.1.49). Catalysed by glucose-6-phosphate 1-dehydrogenase: Zw (139817165).
  L-Ornithine => Putrescine. L-Ornithine <=> Putrescine + CO2 (R00670, EC 4.1.1.17). Catalysed by ornithine decarboxylase: 139814770.
  Putrescine => Spermidine. S-Adenosylmethioninamine + Putrescine <=> 5'-Methylthioadenosine + Spermidine (R01920, EC 2.5.1.16). Catalysed by spermidine synthase: Spds (139813345).
  Cadaverine => Aminopropylcadaverine. S-Adenosylmethioninamine + Cadaverine <=> 5'-Methylthioadenosine + Aminopropylcadaverine (R08359, EC 2.5.1.16). Catalysed by spermidine synthase: Spds.

Modules complete in this genome:
  Glutathione biosynthesis, glutamate => glutathione (M00118)
